RNA processing > organelle machinery > post-transcriptional gene expression regulation > plastidial RNA processing factor (PPR287)
Coffea canephora, MapMan bin assignment (PLAZA 5.0)

Identifier: 16.11.5.6
Parent bin: RNA processing > organelle machinery > post-transcriptional gene expression regulation

Genes assigned to this bin (1):
- Cc05_g00360
